Organism: Arabidopsis halleri
Source: AhalleriCyc enzyme list, placed on PMN pathways by enzyme name (computationally predicted pathway/genome database)

Reaction steps:
1. acetyl-CoA + a [carboxyl-carrier protein dimer]-N6-carboxybiotinyl-L-lysine => malonyl-CoA + a [biotin carboxyl-carrier-protein dimer]-N6-biotinyl-L-lysine (EC 2.1.3.15)
   no enzyme is linked to this step in the database
2. malonyl-CoA + a soluble [acyl-carrier protein] => coenzyme A + a malonyl-[acp] (EC 2.3.1.39)
   enzyme: [acyl-carrier-protein] S-malonyltransferase, encoded by Ah4G15130
3. acetyl-CoA + a malonyl-[acp] + H+ => an acetoacetyl-[acp] + coenzyme A + CO2 (EC 2.3.1.180)
   enzyme: beta-ketoacyl-ACP synthase, encoded by Ah2G03140
4. an acetoacetyl-[acp] + NADPH + H+ => a (3R)-3-hydroxybutanoyl-[acp] + NADP+ (EC 1.1.1.100)
   no enzyme is linked to this step in the database
5. a (3R)-3-hydroxybutanoyl-[acp] => H2O + a (2E)-but-2-enoyl-[acp] (EC 4.2.1.59)
   no enzyme is linked to this step in the database
6. a (2E)-but-2-enoyl-[acp] + NADH + H+ => a butanoyl-[acp] + NAD+ (EC 1.3.1.9)
   no enzyme is linked to this step in the database
7. a butanoyl-[acp] + a malonyl-[acp] + H+ => a 3-oxohexanoyl-[acp] + CO2 + a soluble [acyl-carrier protein] (EC 2.3.1.179, 2.3.1.41)
   no enzyme is linked to this step in the database
8. a 3-oxohexanoyl-[acp] + NADPH + H+ => a (3R)-3-hydroxyhexanoyl-[acp] + NADP+ (EC 1.1.1.100)
   no enzyme is linked to this step in the database
9. a (3R)-3-hydroxyhexanoyl-[acp] => a (2E)-hex-2-enoyl-[acp] + H2O (EC 4.2.1.59)
   no enzyme is linked to this step in the database
10. a (2E)-hex-2-enoyl-[acp] + NADH + H+ => a hexanoyl-[acp] + NAD+ (EC 1.3.1.9)
   no enzyme is linked to this step in the database
11. a hexanoyl-[acp] + a malonyl-[acp] + H+ => a 3-oxooctanoyl-[acp] + CO2 + a soluble [acyl-carrier protein] (EC 2.3.1.179, 2.3.1.41)
   no enzyme is linked to this step in the database
12. a 3-oxooctanoyl-[acp] + NADPH + H+ => a (3R)-3-hydroxyoctanoyl-[acp] + NADP+ (EC 1.1.1.100)
   no enzyme is linked to this step in the database
13. a (3R)-3-hydroxyoctanoyl-[acp] => a (2E)-oct-2-enoyl-[acp] + H2O (EC 4.2.1.59)
   no enzyme is linked to this step in the database
14. a (2E)-oct-2-enoyl-[acp] + NADH + H+ => an octanoyl-[acp] + NAD+ (EC 1.3.1.9)
   no enzyme is linked to this step in the database
15. an octanoyl-[acp] + a malonyl-[acp] + H+ => a 3-oxodecanoyl-[acp] + CO2 + a soluble [acyl-carrier protein] (EC 2.3.1.179, 2.3.1.41)
   no enzyme is linked to this step in the database
16. a 3-oxodecanoyl-[acp] + NADPH + H+ => a (3R)-3-hydroxydecanoyl-[acp] + NADP+ (EC 1.1.1.100)
   no enzyme is linked to this step in the database
17. a (3R)-3-hydroxydecanoyl-[acp] => a (2E)-dec-2-enoyl-[acp] + H2O (EC 4.2.1.59)
   no enzyme is linked to this step in the database
18. a (2E)-dec-2-enoyl-[acp] + NADH + H+ => a decanoyl-[acp] + NAD+ (EC 1.3.1.9)
   no enzyme is linked to this step in the database
19. a decanoyl-[acp] + a malonyl-[acp] + H+ => a 3-oxododecanoyl-[acp] + CO2 + a soluble [acyl-carrier protein] (EC 2.3.1.179, 2.3.1.41)
   no enzyme is linked to this step in the database
20. a 3-oxododecanoyl-[acp] + NADPH + H+ => a (3R)-3-hydroxydodecanoyl-[acp] + NADP+ (EC 1.1.1.100)
   no enzyme is linked to this step in the database
21. a (3R)-3-hydroxydodecanoyl-[acp] => a (2E)-dodec-2-enoyl-[acp] + H2O (EC 4.2.1.59)
   no enzyme is linked to this step in the database
22. a (2E)-dodec-2-enoyl-[acp] + NADH + H+ => a dodecanoyl-[acp] + NAD+ (EC 1.3.1.9)
   no enzyme is linked to this step in the database
23. a dodecanoyl-[acp] + a malonyl-[acp] + H+ => a 3-oxotetradecanoyl-[acp] + CO2 + a soluble [acyl-carrier protein] (EC 2.3.1.41, 2.3.1.179)
   no enzyme is linked to this step in the database
24. a 3-oxotetradecanoyl-[acp] + NADPH + H+ => a (3R)-3-hydroxytetradecanoyl-[acp] + NADP+ (EC 1.1.1.100)
   no enzyme is linked to this step in the database
25. a (3R)-3-hydroxytetradecanoyl-[acp] => a (2E)-tetradec-2-enoyl-[acp] + H2O (EC 4.2.1.59)
   no enzyme is linked to this step in the database
26. a (2E)-tetradec-2-enoyl-[acp] + NADH + H+ => a myristoyl-[acp] + NAD+ (EC 1.3.1.9)
   no enzyme is linked to this step in the database
27. a myristoyl-[acp] + a malonyl-[acp] + H+ => a 3-oxohexadecanoyl-[acp] + CO2 + a soluble [acyl-carrier protein] (EC 2.3.1.179, 2.3.1.41)
   no enzyme is linked to this step in the database
28. a 3-oxohexadecanoyl-[acp] + NADPH + H+ => a (3R)-3-hydroxyhexadecanoyl-[acp] + NADP+ (EC 1.1.1.100)
   no enzyme is linked to this step in the database
29. a (3R)-3-hydroxyhexadecanoyl-[acp] => H2O + a (2E)-hexadec-2-enoyl-[acp] (EC 4.2.1.59)
   no enzyme is linked to this step in the database
30. a (2E)-hexadec-2-enoyl-[acp] + NADH + H+ => a palmitoyl-[acp] + NAD+ (EC 1.3.1.9)
   no enzyme is linked to this step in the database
31. a palmitoyl-[acp] + H2O => palmitate + a soluble [acyl-carrier protein] + H+ (EC 3.1.2.14)
   enzyme: palmitoyl-[acyl-carrier-protein] hydrolase, encoded by Ah2G15840, Ah1G40590, Ah1G40610
32. palmitate + coenzyme A + ATP => palmitoyl-CoA + diphosphate + AMP (EC 6.2.1.3)
   enzyme: palmitate-CoA ligase, encoded by Ah49U00030, Ah6G30000, Ah6G36420, Ah2G29750, Ah7G17660, Ah3G01660, Ah4G37010, Ah4G37020, Ah3G32340, Ah1G47400
33. a dodecanoyl-[acp] + H2O => a soluble [acyl-carrier protein] + laurate + H+ (EC 3.1.2.21)
   no enzyme is linked to this step in the database
   follows step 22
34. laurate + coenzyme A + ATP => lauroyl-CoA + diphosphate + AMP (EC 6.2.1.2, 6.2.1.3)
   no enzyme is linked to this step in the database
35. a palmitoyl-[acp] + malonyl-CoA + H+ => a 3-oxooctadecanoyl-[acp] + CO2 + coenzyme A (EC 2.3.1.41)
36. a 3-oxooctadecanoyl-[acp] + NADPH + H+ => a (3R)-3-hydroxyoctadecanoyl-[acp] + NADP+ (EC 1.1.1.100)
37. a (3R)-3-hydroxyoctadecanoyl-[acp] => a (2E)-octadec-2-enoyl-[acp] + H2O (EC 4.2.1.59)
38. a (2E)-octadec-2-enoyl-[acp] + NADH + H+ => a stearoyl-[acp] + NAD+ (EC 1.3.1.9)
39. a stearoyl-[acp] + H2O => stearate + a soluble [acyl-carrier protein] + H+ (EC 3.1.2.14)
40. stearate + coenzyme A + ATP => stearoyl-CoA + AMP + diphosphate (EC 6.2.1.3)
41. a stearoyl-[acp] + 2 reduced ferredoxin [iron-sulfur] cluster + dioxygen + 2 H+ => an oleoyl-[acp] + 2 oxidized ferredoxin [iron-sulfur] cluster + 2 H2O (EC 1.14.19.2)
   enzyme: stearoyl-[acyl-carrier-protein] 9-desaturase, encoded by Ah6G17650, Ah6G17660, Ah3G05980, Ah3G05990, Ah4G32550, Ah1G43000
42. an oleoyl-[acp] + H2O => a soluble [acyl-carrier protein] + oleate + H+ (EC 3.1.2.14)
   enzyme: Oleoyl-[acyl-carrier-protein] hydrolase, encoded by Ah1G09070, Ah7G33170, Ah3G31120
43. oleate + coenzyme A + ATP => oleoyl-CoA + AMP + diphosphate (EC 6.2.1.3)
   enzyme: acyl-CoA synthetase, encoded by Ah49U00030, Ah6G30000, Ah6G36420, Ah2G29750, Ah7G17660, Ah3G01660, Ah4G37010, Ah4G37020, Ah3G32340, Ah1G47400

Genes (24): Ah4G15130, Ah2G03140, Ah2G15840, Ah1G40590, Ah1G40610, Ah49U00030, Ah6G30000, Ah6G36420, Ah2G29750, Ah7G17660, Ah3G01660, Ah4G37010, Ah4G37020, Ah3G32340, Ah1G47400, Ah6G17650, Ah6G17660, Ah3G05980, Ah3G05990, Ah4G32550, Ah1G43000, Ah1G09070, Ah7G33170, Ah3G31120

The pathway described above is: superpathway of fatty acid biosynthesis II (plant)

Identifier: PWY-5156
Pathway class: Fatty Acid Biosynthesis
Sub-pathways: palmitate biosynthesis II (bacteria and plants); oleate biosynthesis I (plants); fatty acid biosynthesis initiation I
Evidence in the reference record: computational

Summary (from the reference record of this pathway):
Fatty acid biosynthesis in plants mainly occurs in plastids, although mitochondria are also capable to synthesize fatty acids[PMID 14660674]. The active sites for fatty acid biosynthesis are photosynthetic leaf mesophyll cells, seeds, and oil-accumulating fruits. In plants, the initial condensation of an acetyl group and a malonyl group to give rise to acetoacetyl-ACP is carried out by the condensing enzyme isoform KAS III. The enzyme specifically uses the substrates acetyl-CoA and malonyl-ACP. There is no evidence for the existence, or physiological significance if exists, of a bacterial version of the initial condensation reaction, which utilizes acetyl-ACP and malonyl-ACP[PMID 12624762]. Acetoacetyl-ACP (a beta-ketoacyl-ACP) then enters the elongation cycle, composed of four reactions. One cycle extends the chain length of an acyl-ACP by two carbon units using malonyl-ACP as the carbon donor. The condensing enzyme isoforms KASI and KASII are responsible for elongation steps from C4 to C16, and from C16 to C18, respectively. Unlike their bacterial counterparts, plants KAS I and KAS II do not accept unsaturated acyl-ACP substrates. In most plants, the primary products of the fatty acid elongation cycle are 16:0-ACP and 18:0-ACP. The first double bond is then introduced to 18:0-ACP by delta9 18:0-ACP desaturase, which is ubiquitous to all plants. Additional double bonds are inserted to oleate and palmitate after they are incorporated into lipids (glycolipid desaturation, phospholipid desaturation). Plants also contain very long-chain fatty acids (chain length larger than 18). The additional chain elongation occurs via the very long chain fatty acid biosynthesis pathway (very long chain fatty acid biosynthesis I) located in the ER. Free fatty acids are released from acyl-ACPs and are exported out of plastids.
